Urea degradation in Amycolatopsis acidicola

Class: Nitrogen metabolism. Proteins placed by automatic annotation (unreviewed entries).

Sub-pathway: CO(2) and NH(3) from urea (urease route)
Step 1 of 1: urease (EC 3.5.1.5). Genes: ureA (FPZ12_040830, A0A5N0UMB2), ureC (FPZ12_040820, A0A5N0US12)
  urea + 2 H2O + H(+) = hydrogencarbonate + 2 NH4(+) [RHEA:20557]
